Trehalose biosynthesis in Billgrantia pellis

Class: Glycan biosynthesis. Proteins placed by automatic annotation (unreviewed entries).

Other members. Genes: treZ (F0A17_07225, A0A7V7KGV6)
